Pathway: RNA degradation - Rickettsia endosymbiont of Cimex lectularius
KEGG pathway rex03018
Organism: Rickettsia endosymbiont of Cimex lectularius (Prokaryotes > Bacteria > Alphaproteobacteria > Rickettsia)
Projected from a reference pathway through KEGG orthologs, so not all of it need apply to this organism.
Class: Genetic Information Processing > Folding, sorting and degradation

The correct processing, quality control and turnover of cellular RNA molecules are critical to many aspects in the expression of genetic information. In eukaryotes, two major pathways of mRNA decay exist and both pathways are initiated by poly(A) shortening of the mRNA. In the 5' to 3' pathway, this is followed by decapping which then permits the 5' to 3' exonucleolytic degradation of transcripts. In the 3' to 5' pathway, the exosome, a large multisubunit complex, plays a key role. The exosome exists in archaeal cells, too. In bacteria, endoribonuclease E, a key enzyme involved in RNA decay and processing, organizes a protein complex called degradosome. RNase E or R interacts with the phosphate-dependent exoribonuclease polynucleotide phosphorylase, DEAD-box helicases, and additional factors in the RNA-degrading complex.

Genes:
LF884_05055: RNA pyrophosphohydrolase [K08311; EC 3.6.1.-]
LF884_03035: Rne/Rng family ribonuclease [K08300; EC 3.1.26.12]
pnp (LF884_04760): (GenBank) polyribonucleotide nucleotidyltransferase [K00962; EC 2.7.7.8]
rho (LF884_04965): (GenBank) transcription termination factor Rho [K03628]
LF884_03680: ribonuclease J [K12574; EC 3.1.-.-]
dnaK (LF884_03390): (GenBank) molecular chaperone DnaK [K04043]
groL (LF884_06030): (GenBank) chaperonin GroEL [K04077; EC 5.6.1.7]
LF884_03300: CCA tRNA nucleotidyltransferase [K00970; EC 2.7.7.19]
